Organism: Actinacidiphila paucisporea. Proteins placed by automatic annotation (unreviewed entries).

Sub-pathway: L-kynurenine from L-tryptophan
Step 1 of 2: tryptophan 2,3-dioxygenase (EC 1.13.11.11). Genes: kynA (SAMN05216499_1367, A0A1M7QJH9)
  L-tryptophan + O2 = N-formyl-L-kynurenine [RHEA:24536]

Pathway: L-tryptophan degradation via kynurenine pathway (amino-acid degradation) in Actinacidiphila paucisporea.
